Carbohydrate-active enzymes of one genome, by CAZy family (locus or protein name [GenBank protein]).
Glycoside Hydrolases (GH) in 44 proteins; GlycosylTransferases (GT) in 19 proteins; Carbohydrate Esterases (CE) in 4 proteins; Carbohydrate-Binding Modules (CBM) in 16 proteins

GH2 (3): RQN30_09870 (UidA) [XCB29506.1]; RQN30_06245 [XCB30933.1]; RQN30_06995 [XCB29027.1]
GH2+CBM32+CBM32 (1): RQN30_04940 [XCB30724.1]
GH13 (10): RQN30_00670 (TreY) (fragment) [XCB30023.1]; RQN30_05560 (fragment) [XCB30821.1]; RQN30_00675 (fragment) [XCB30024.1]; RQN30_05565 (fragment) [XCB30822.1]; RQN30_10125 (fragment) [XCB29548.1]; RQN30_10115 (fragment) [XCB29546.1]; RQN30_06640 [XCB28966.1]; RQN30_10120 (fragment) [XCB29547.1]; RQN30_04580 [XCB30992.1]; RQN30_05525 (fragment) [XCB30814.1]
GH13+CBM20 (1): RQN30_05555 [XCB30820.1]
GH29 (1): RQN30_11700 [XCB29803.1]
GH29+CBM32 (1): RQN30_08850 [XCB29344.1]
GH33 (2): RQN30_08655 (fragment) [XCB29312.1]; RQN30_08650 (fragment) [XCB29311.1]
GH33+CBM32 (1): RQN30_08835 [XCB29341.1]
GH33+GH123 (1): RQN30_01315 (fragment) [XCB30122.1]
GH36 (1): RQN30_01985 [XCB30235.1]
GH65 (1): RQN30_11705 [XCB29804.1]
GH77 (2): RQN30_10915 (MalQ) (fragment) [XCB31064.1]; RQN30_10910 (fragment) [XCB29675.1]
GH84+CBM32 (1): RQN30_08955 [XCB29358.1]
GH95 (2): RQN30_06340 (fragment) [XCB28910.1]; RQN30_06335 (fragment) [XCB28909.1]
GH98 (2): RQN30_11725 (fragment) [XCB31071.1]; RQN30_11715 [XCB29806.1]
GH104 (1): RQN30_00035 [XCB28904.1]
GH110 (1): RQN30_06345 [XCB28911.1]
GH112 (2): RQN30_12075 (fragment) [XCB29871.1]; RQN30_12070 (GnpA) (fragment) [XCB29870.1]
GHnc (1): RQN30_06050 [XCB30900.1]
GT2 (10): RQN30_11970 [XCB29852.1]; RQN30_04290 [XCB30611.1]; RQN30_11900 (fragment) [XCB29839.1]; RQN30_08105 [XCB29219.1]; RQN30_11880 [XCB29835.1]; RQN30_10065 [XCB29540.1]; RQN30_11960 [XCB29850.1]; RQN30_11955 (fragment) [XCB29849.1]; RQN30_11885 [XCB29836.1]; RQN30_11920 [XCB29843.1]
GT4 (1): RQN30_00065 (GlgA) [XCB29924.1]
GT28 (1): RQN30_02555 (fragment) [XCB30330.1]
GT35 (1): RQN30_04570 [XCB30660.1]
GT51 (2): RQN30_08220 [XCB29235.1]; RQN30_07795 (fragment) [XCB31034.1]
GT119 (4): RQN30_07470 (fragment) [XCB29110.1]; RQN30_07475 (fragment) [XCB29111.1]; RQN30_07480 (fragment) [XCB29112.1]; RQN30_02570 [XCB30333.1]
CE9 (2): RQN30_08565 (fragment) [XCB29294.1]; RQN30_08560 (fragment) [XCB29293.1]
CE14 (2): RQN30_09495 (fragment) [XCB29445.1]; RQN30_09500 (fragment) [XCB29446.1]
CBM32 (2): RQN30_01310 [XCB30121.1]; RQN30_07070 [XCB29041.1]
CBM32+GH101+CBM32 (1): RQN30_11270 [XCB29734.1]
CBM32+GH20 (2): RQN30_07075 [XCB29042.1]; RQN30_11275 [XCB29735.1]
CBM32+GH20+CBM32 (1): RQN30_05405 [XCB30795.1]
CBM40+GH33 (1): RQN30_01320 [XCB30123.1]
CBM48 (1): RQN30_10110 [XCB29545.1]
CBM48+GH13 (2): RQN30_04605 (GlgB) [XCB30665.1]; RQN30_00665 (TreZ) [XCB30022.1]
CBM50+CBM50+CBM50+GH23 (1): RQN30_00360 [XCB29971.1]

This is Arcanobacterium hippocoleae StanL.